Methylglyoxal degradation in Pararhizobium antarcticum

Class: Secondary metabolite metabolism. Proteins placed by automatic annotation (unreviewed entries).

Sub-pathway: (R)-lactate from methylglyoxal
Step 2 of 2: hydroxyacylglutathione hydrolase (EC 3.1.2.6). Genes: gloB (AX760_06075, A0A657LND6)
  an S-(2-hydroxyacyl)glutathione + H2O = a 2-hydroxy carboxylate + glutathione + H(+) [RHEA:21864]
